Organism: Theileria equi strain WA. Proteins placed by automatic annotation (unreviewed entries).

Other members. Genes: BEWA_027780 (L0AYH5), BEWA_002360 (L0B119), BEWA_011680 (L0B1N8)

Pathway: purine nucleoside salvage (purine metabolism) in Theileria equi strain WA.
